Pathway: Terpenoid backbone biosynthesis - Clostridium cellulovorans
KEGG pathway ccb00900
Organism: Clostridium cellulovorans (Prokaryotes > Bacteria > Clostridia > Clostridium)
Projected from a reference pathway through KEGG orthologs, so not all of it need apply to this organism.
Class: Metabolism > Metabolism of terpenoids and polyketides

Terpenoids, also known as isoprenoids, are a large class of natural products consisting of isoprene (C5) units. There are two biosynthetic pathways, the mevalonate pathway and the non-mevalonate pathway or the MEP/DOXP pathway, for the terpenoid building blocks: isopentenyl diphosphate (IPP) and dimethylallyl diphosphate (DMAPP). The action of prenyltransferases then generates higher-order building blocks: geranyl diphosphate (GPP), farsenyl diphosphate (FPP), and geranylgeranyl diphosphate (GGPP), which are the precursors of monoterpenoids (C10), sesquiterpenoids (C15), and diterpenoids (C20), respectively. Condensation of these building blocks gives rise to the precursors of sterols (C30) and carotenoids (C40). The MEP/DOXP pathway is absent in higher animals and fungi, but in green plants the MEP/DOXP and mevalonate pathways co-exist in separate cellular compartments. The MEP/DOXP pathway, operating in the plastids, is responsible for the formation of essential oil monoterpenes and linalyl acetate, some sesquiterpenes, diterpenes, and carotenoids and phytol. The mevalonate pathway, operating in the cytosol, gives rise to triterpenes, sterols, and most sesquiterpenes.

C5 isoprenoid biosynthesis, non-mevalonate pathway (module M00096, partly present)
(1) D-Glyceraldehyde 3-phosphate + Pyruvate <=> 1-Deoxy-D-xylulose 5-phosphate. Pyruvate + D-Glyceraldehyde 3-phosphate <=> 1-Deoxy-D-xylulose 5-phosphate + CO2 (R05636, EC 2.2.1.7). Catalysed by 1-deoxy-D-xylulose-5-phosphate synthase: Clocel_3398, Clocel_1937.
(2) 1-Deoxy-D-xylulose 5-phosphate => 2-C-Methyl-D-erythritol 4-phosphate. 2-C-Methyl-D-erythritol 4-phosphate + NADP+ <=> 1-Deoxy-D-xylulose 5-phosphate + NADPH + H+ (R05688, EC 1.1.1.267). Catalysed by 1-deoxy-D-xylulose-5-phosphate reductoisomerase: Clocel_1780.
(3) 2-C-Methyl-D-erythritol 4-phosphate => 4-(Cytidine 5'-diphospho)-2-C-methyl-D-erythritol. 2-C-Methyl-D-erythritol 4-phosphate + CTP <=> 4-(Cytidine 5'-diphospho)-2-C-methyl-D-erythritol + Diphosphate (R05633, EC 2.7.7.60). Catalysed by 2-C-methyl-D-erythritol 4-phosphate cytidylyltransferase: Clocel_3755.
(4) 4-(Cytidine 5'-diphospho)-2-C-methyl-D-erythritol => 2-Phospho-4-(cytidine 5'-diphospho)-2-C-methyl-D-erythritol. 4-(Cytidine 5'-diphospho)-2-C-methyl-D-erythritol + ATP <=> 2-Phospho-4-(cytidine 5'-diphospho)-2-C-methyl-D-erythritol + ADP (R05634, EC 2.7.1.148). Catalysed by 4-diphosphocytidyl-2-C-methyl-D-erythritol kinase: Clocel_3095.
(5) 2-Phospho-4-(cytidine 5'-diphospho)-2-C-methyl-D-erythritol => 2-C-Methyl-D-erythritol 2,4-cyclodiphosphate. 2-Phospho-4-(cytidine 5'-diphospho)-2-C-methyl-D-erythritol <=> 2-C-Methyl-D-erythritol 2,4-cyclodiphosphate + CMP (R05637, EC 4.6.1.12). Catalysed by 2-C-methyl-D-erythritol 2,4-cyclodiphosphate synthase: Clocel_0126.
(6) 2-C-Methyl-D-erythritol 2,4-cyclodiphosphate => 1-Hydroxy-2-methyl-2-butenyl 4-diphosphate. 2-C-Methyl-D-erythritol 2,4-cyclodiphosphate + 2 Reduced ferredoxin <=> 1-Hydroxy-2-methyl-2-butenyl 4-diphosphate + H2O + 2 Oxidized ferredoxin (R08689, EC 1.17.7.1). Catalysed by (E)-4-hydroxy-3-methylbut-2-enyl-diphosphate synthase: Clocel_1782. Alternatively: 1-Hydroxy-2-methyl-2-butenyl 4-diphosphate + H2O + Oxidized flavodoxin <=> 2-C-Methyl-D-erythritol 2,4-cyclodiphosphate + Reduced flavodoxin (R10859, EC 1.17.7.3). Catalysed by (E)-4-hydroxy-3-methylbut-2-enyl-diphosphate synthase: Clocel_1782.
(7) 1-Hydroxy-2-methyl-2-butenyl 4-diphosphate => Isopentenyl diphosphate. Reaction R05884. No gene is listed for this step.
(8) Isopentenyl diphosphate <=> Dimethylallyl diphosphate. Reaction R01123. No gene is listed for this step.

C10-C20 isoprenoid biosynthesis, bacteria (module M00364, partly present)
(1) Dimethylallyl diphosphate + Isopentenyl diphosphate => Geranyl diphosphate. Dimethylallyl diphosphate + Isopentenyl diphosphate <=> Diphosphate + Geranyl diphosphate (R01658, EC 2.5.1.1). Catalysed by geranylgeranyl diphosphate synthase, type II: Clocel_1936.
(2) Geranyl diphosphate + Isopentenyl diphosphate => trans,trans-Farnesyl diphosphate. Geranyl diphosphate + Isopentenyl diphosphate <=> Diphosphate + trans,trans-Farnesyl diphosphate (R02003, EC 2.5.1.10). Catalysed by geranylgeranyl diphosphate synthase, type II: Clocel_1936.
(3) trans,trans-Farnesyl diphosphate + Isopentenyl diphosphate => Geranylgeranyl diphosphate. trans,trans-Farnesyl diphosphate + Isopentenyl diphosphate <=> Diphosphate + Geranylgeranyl diphosphate (R02061, EC 2.5.1.29). Catalysed by geranylgeranyl diphosphate synthase, type II: Clocel_1936.

Further reactions
- Acetyl-CoA <=> Acetoacetyl-CoA. 2 Acetyl-CoA <=> CoA + Acetoacetyl-CoA (R00238, EC 2.3.1.9). Catalysed by acetyl-CoA C-acetyltransferase: Clocel_0192, Clocel_3058.
- trans,trans-Farnesyl diphosphate => di-trans,poly-cis-Undecaprenyl diphosphate. trans,trans-Farnesyl diphosphate + 8 Isopentenyl diphosphate <=> di-trans,poly-cis-Undecaprenyl diphosphate + 8 Diphosphate (R06447, EC 2.5.1.31). Catalysed by undecaprenyl diphosphate synthase: Clocel_1778, Clocel_2016.
- S-Farnesyl protein => Protein C-terminal S-farnesyl-L-cysteine. S-Farnesyl protein + H2O <=> Protein C-terminal S-farnesyl-L-cysteine + Peptide (R09845, EC 3.4.24.84). Catalysed by STE24 endopeptidase: Clocel_0313.

Compounds on the reference map, across all species
Pyruvate; Acetyl-CoA; D-Glyceraldehyde 3-phosphate; Isopentenyl diphosphate; Dimethylallyl diphosphate; Acetoacetyl-CoA; Geranyl diphosphate; Geranylgeranyl diphosphate; (S)-3-Hydroxy-3-methylglutaryl-CoA; (R)-Mevalonate; trans,trans-Farnesyl diphosphate; (R)-5-Phosphomevalonate; (2E,6E)-Farnesol; (R)-5-Diphosphomevalonate; all-trans-Hexaprenyl diphosphate; cis-1,4-Polyisoprene; 2-trans,6-trans-Farnesal; all-trans-Nonaprenyl diphosphate; all-trans-Octaprenyl diphosphate; all-trans-Heptaprenyl diphosphate; Protein C-terminal S-farnesyl-L-cysteine; di-trans,poly-cis-Undecaprenyl diphosphate; Protein C-terminal S-farnesyl-L-cysteine methyl ester; Phytyl diphosphate; ditrans,polycis-Polyprenyl diphosphate; Polyprenol; 2-C-Methyl-D-erythritol 4-phosphate; 4-(Cytidine 5'-diphospho)-2-C-methyl-D-erythritol; 2-Phospho-4-(cytidine 5'-diphospho)-2-C-methyl-D-erythritol; 1-Deoxy-D-xylulose 5-phosphate; 2-C-Methyl-D-erythritol 2,4-cyclodiphosphate; 1-Hydroxy-2-methyl-2-butenyl 4-diphosphate; Isoprene; 2-cis,6-trans-Farnesyl diphosphate; all-trans-Decaprenyl diphosphate; trans,octacis-Decaprenyl diphosphate; Farnesylcysteine; 2-cis,6-cis-Farnesyl diphosphate; tritrans,heptacis-Undecaprenyl diphosphate; trans,polycis-Polyprenyl diphosphate; S-Farnesyl protein; trans,trans-Farnesyl phosphate; Isopentenyl phosphate; (R)-Mevalonate 3-phosphate; (R)-Mevalonate 3,5-bisphosphate; trans-Anhydromevalonate 5-phosphate

Related pathways
- Glycolysis / Gluconeogenesis; Ubiquinone and other terpenoid-quinone biosynthesis; Cysteine and methionine metabolism
